AWAT1: predicted functional interactions
Reactome functional interaction network. Organism: Homo sapiens.

AWAT1 has a predicted functional interaction (classifier score) with NCEH1 (0.88).